Adenosylcobalamin biosynthesis in Fuscibacter oryzae

Class: Cofactor biosynthesis. Proteins placed by automatic annotation (unreviewed entries).

Sub-pathway: cob(II)yrinate a,c-diamide from precorrin-2 (aerobic route)
Step 9 of 10: hydrogenobyrinic acid a,c-diamide synthase (glutamine-hydrolyzing) (EC 6.3.5.9). Genes: cobB (JI744_16575, A0A8J7MU91)
  hydrogenobyrinate + 2 L-glutamine + 2 ATP + 2 H2O = hydrogenobyrinate a,c-diamide + 2 L-glutamate + 2 ADP + 2 phosphate + 2 H(+) [RHEA:12544]

Sub-pathway: adenosylcobalamin from cob(II)yrinate a,c-diamide
Step 2 of 7: corrinoid adenosyltransferase (EC 2.5.1.17). Genes: JI744_18600 (A0A8J7SXL4)
  2 cob(II)yrinate a,c diamide + reduced [electron-transfer flavoprotein] + 2 ATP = 2 adenosylcob(III)yrinate a,c-diamide + 2 triphosphate + oxidized [electron-transfer flavoprotein] + 3 H(+) [RHEA:11528]
  2 cob(II)alamin + reduced [electron-transfer flavoprotein] + 2 ATP = 2 adenosylcob(III)alamin + 2 triphosphate + oxidized [electron-transfer flavoprotein] + 3 H(+) [RHEA:28671]
Step 2 of 7: corrinoid adenosyltransferase (EC 2.5.1.17). Genes: cobO (JI744_16635, A0A8J7MXL4)
  2 cob(II)alamin + reduced [electron-transfer flavoprotein] + 2 ATP = 2 adenosylcob(III)alamin + 2 triphosphate + oxidized [electron-transfer flavoprotein] + 3 H(+) [RHEA:28671]
  2 cob(II)yrinate a,c diamide + reduced [electron-transfer flavoprotein] + 2 ATP = 2 adenosylcob(III)yrinate a,c-diamide + 2 triphosphate + oxidized [electron-transfer flavoprotein] + 3 H(+) [RHEA:11528]
Step 5 of 7: adenosylcobinamide-phosphate guanylyltransferase (EC 2.7.7.62); adenosylcobinamide kinase (EC 2.7.1.156). Genes: cobU (JI744_00750, A0A8J7MQ32)
  adenosylcob(III)inamide phosphate + GTP + H(+) = adenosylcob(III)inamide-GDP + diphosphate [RHEA:22712]
  adenosylcob(III)inamide + GTP = adenosylcob(III)inamide phosphate + GDP + H(+) [RHEA:15765]
  adenosylcob(III)inamide + ATP = adenosylcob(III)inamide phosphate + ADP + H(+) [RHEA:15769]
Step 7 of 7: adenosylcobinamide-GDP ribazoletransferase (EC 2.7.8.26). Genes: cobS (JI744_05610, A0A8J7SV91)
  alpha-ribazole 5'-phosphate + adenosylcob(III)inamide-GDP = adenosylcob(III)alamin 5'-phosphate + GMP + H(+) [RHEA:23560]
  alpha-ribazole + adenosylcob(III)inamide-GDP = adenosylcob(III)alamin + GMP + H(+) [RHEA:16049]

Not placed at a step:
Member: threonine-phosphate decarboxylase (EC 4.1.1.81). Genes: JI744_12890 (A0A8J7SWJ7)
  O-phospho-L-threonine + H(+) = (R)-1-aminopropan-2-yl phosphate + CO2 [RHEA:11492]
Other members. Genes: cobD (JI744_09390, A0A8J7MQ23), cobJ (JI744_16600, A0A8J7MSH5), JI744_16605 (A0A8J7MTB5), JI744_16595 (A0A8J7MUB1), cbiE (JI744_16590, A0A8J7MVB0), cobM (JI744_16580, A0A8J7MW65), JI744_16610 (A0A8J7MZH8), cobQ (JI744_16640, A0A8J7SUM2)
